Pathway: O-Antigen nucleotide sugar biosynthesis - Erwinia amylovora ATCC 49946
KEGG pathway eay00541
Organism: Erwinia amylovora ATCC 49946 (Prokaryotes > Bacteria > Enterobacteria > Erwinia)
Projected from a reference pathway through KEGG orthologs, so not all of it need apply to this organism.
Class: Metabolism > Glycan biosynthesis and metabolism

The O-antigen is a repetitive glycan polymer with a repeat unit of two to six sugar residues, and comprises the outermost and immunogenic domain of the lipopolysaccharide (map00540). Most of the sugar residues are derived from nucleotide sugars and the genes for their biosynthesis seem to be well conserved among Gram-negative bacterial species. They include UDP-sugars synthesized from Glc-1P via UDP-Glc or from GlcNAc-1P via UDP-GlcNAc, GDP-sugars synthesized from Fru-6P via GDP-Man, and dTDP-sugars and CDP-sugars synthesized from Glc-1P via dTDP-Glc and CDP-Glc, respectively. CMP-sugars are also synthesized from UDP-GlcNAc. The O-antigen nucleotide sugar biosynthesis genes often form gene clusters with glycosyltransferase genes and other processing genes such as for translocation and polymerization.

Und-P-alpha-L-Ara4N biosynthesis, UDP-Glc => UDP-L-Ara4FN => Und-P-alpha-L-Ara4N (module M00761, complete in this genome)
1. UDP-glucose => UDP-glucuronate. UDP-glucose + H2O + 2 NAD+ <=> UDP-glucuronate + 2 NADH + 2 H+ (R00286, EC 1.1.1.22). Catalysed by UDPglucose 6-dehydrogenase: EAM_1917.
2. UDP-glucuronate => UDP-L-Ara4O. UDP-glucuronate + NAD+ <=> UDP-L-Ara4O + CO2 + NADH + H+ (R07658, EC 1.1.1.305). Catalysed by UDP-4-amino-4-deoxy-L-arabinose formyltransferase / UDP-glucuronic acid dehydrogenase (UDP-4-keto-hexauronic acid decarboxylating): arnA (EAM_1092).
3. UDP-L-Ara4O => UDP-L-Ara4N. UDP-L-Ara4O + L-Glutamate <=> UDP-L-Ara4N + 2-Oxoglutarate (R07659, EC 2.6.1.87). Catalysed by UDP-4-amino-4-deoxy-L-arabinose-oxoglutarate aminotransferase: arnB (EAM_1090).
4. UDP-L-Ara4N => UDP-L-Ara4FN. 10-Formyltetrahydrofolate + UDP-L-Ara4N <=> Tetrahydrofolate + UDP-L-Ara4FN (R07660, EC 2.1.2.13). Catalysed by UDP-4-amino-4-deoxy-L-arabinose formyltransferase / UDP-glucuronic acid dehydrogenase (UDP-4-keto-hexauronic acid decarboxylating): arnA.
5. UDP-L-Ara4FN => Undecaprenyl phosphate alpha-L-Ara4FN. UDP-L-Ara4FN + di-trans,poly-cis-Undecaprenyl phosphate <=> Undecaprenyl phosphate alpha-L-Ara4FN + UDP (R07661, EC 2.4.2.53). Catalysed by undecaprenyl-phosphate 4-deoxy-4-formamido-L-arabinose transferase: arnC (EAM_1091).
6. Undecaprenyl phosphate alpha-L-Ara4FN => Undecaprenyl phosphate alpha-L-Ara4N. Undecaprenyl phosphate alpha-L-Ara4FN + H2O <=> Undecaprenyl phosphate alpha-L-Ara4N + Formate (R07662, EC 3.5.1.-). Catalysed by undecaprenyl phosphate-alpha-L-ara4FN deformylase: EAM_1093.

ADP-LDmanHep biosynthesis, sedoheptulose-7P => ADP-LDmanHep (module M00064, complete in this genome)
1. Sedoheptulose 7-phosphate <=> D-glycero-beta-D-manno-Heptose 7-phosphate (R05645, EC 5.3.1.28). Catalysed by D-sedoheptulose 7-phosphate isomerase: lpcA (EAM_0891).
2. D-glycero-beta-D-manno-Heptose 7-phosphate => D-glycero-beta-D-manno-Heptose 1,7-bisphosphate. ATP + D-glycero-beta-D-manno-Heptose 7-phosphate <=> ADP + D-glycero-beta-D-manno-Heptose 1,7-bisphosphate (R05646, EC 2.7.1.167). Catalysed by D-beta-D-heptose 7-phosphate kinase / D-beta-D-heptose 1-phosphate adenosyltransferase: rfaE (EAM_2994).
3. D-glycero-beta-D-manno-Heptose 1,7-bisphosphate => D-glycero-beta-D-manno-Heptose 1-phosphate. D-glycero-beta-D-manno-Heptose 1,7-bisphosphate + H2O <=> D-glycero-beta-D-manno-Heptose 1-phosphate + Orthophosphate (R05647, EC 3.1.3.82). Catalysed by D-glycero-D-manno-heptose 1,7-bisphosphate phosphatase: gmhB (EAM_0850).
4. D-glycero-beta-D-manno-Heptose 1-phosphate => ADP-D-glycero-beta-D-manno-heptose. ATP + D-glycero-beta-D-manno-Heptose 1-phosphate <=> Diphosphate + ADP-D-glycero-beta-D-manno-heptose (R05644, EC 2.7.7.70). Catalysed by D-beta-D-heptose 7-phosphate kinase / D-beta-D-heptose 1-phosphate adenosyltransferase: rfaE.
5. ADP-D-glycero-beta-D-manno-heptose <=> ADP-L-glycero-beta-D-manno-heptose (R05176, EC 5.1.3.20). Catalysed by ADP-L-glycero-D-manno-heptose 6-epimerase: waaD (EAM_0090).

CMP-KDO biosynthesis, ribulose-5P => CMP-KDO (module M00063, complete in this genome)
1. D-Ribulose 5-phosphate <=> D-Arabinose 5-phosphate. D-Arabinose 5-phosphate <=> D-Ribulose 5-phosphate (R01530, EC 5.3.1.13). Catalysed by arabinose-5-phosphate isomerase: kdsD (EAM_3099).
2. D-Arabinose 5-phosphate => 3-Deoxy-D-manno-octulosonate 8-phosphate. 3-Deoxy-D-manno-octulosonate 8-phosphate + Orthophosphate <=> Phosphoenolpyruvate + D-Arabinose 5-phosphate + H2O (R03254, EC 2.5.1.55). Catalysed by 2-dehydro-3-deoxyphosphooctonate aldolase (KDO 8-P synthase): kdsA (EAM_1590).
3. 3-Deoxy-D-manno-octulosonate 8-phosphate => 3-Deoxy-D-manno-octulosonate. 3-Deoxy-D-manno-octulosonate 8-phosphate + H2O <=> 3-Deoxy-D-manno-octulosonate + Orthophosphate (R03350, EC 3.1.3.45). Catalysed by 3-deoxy-D-manno-octulosonate 8-phosphate phosphatase (KDO 8-P phosphatase): kdsC (EAM_3100).
4. 3-Deoxy-D-manno-octulosonate => CMP-3-deoxy-D-manno-octulosonate. CTP + 3-Deoxy-D-manno-octulosonate <=> Diphosphate + CMP-3-deoxy-D-manno-octulosonate (R03351, EC 2.7.7.38). Catalysed by 3-deoxy-manno-octulosonate cytidylyltransferase (CMP-KDO synthetase): kdsB (EAM_1346).

dTDP-D-Fuc4NAc biosynthesis, Glc-1P => dTDP-D-Fuc4NAc (module M01025, complete in this genome)
1. D-Glucose 1-phosphate => dTDP-glucose. dTTP + D-Glucose 1-phosphate <=> Diphosphate + dTDP-glucose (R02328, EC 2.7.7.24). Catalysed by glucose-1-phosphate thymidylyltransferase: rffH (EAM_0169), rfbA (EAM_2159).
2. dTDP-glucose => dTDP-4-oxo-6-deoxy-D-glucose. dTDP-glucose <=> dTDP-4-oxo-6-deoxy-D-glucose + H2O (R06513, EC 4.2.1.46). Catalysed by dTDP-glucose 4,6-dehydratase: rffG (EAM_0168), rfbB (EAM_2160).
3. dTDP-4-oxo-6-deoxy-D-glucose => dTDP-4-amino-4,6-dideoxy-D-galactose. dTDP-4-amino-4,6-dideoxy-D-galactose + 2-Oxoglutarate <=> dTDP-4-oxo-6-deoxy-D-glucose + L-Glutamate (R04438, EC 2.6.1.59). Catalysed by dTDP-4-amino-4,6-dideoxygalactose transaminase: rffA (EAM_0171).
4. dTDP-4-amino-4,6-dideoxy-D-galactose => dTDP-4-acetamido-4,6-dideoxy-alpha-D-galactose. Acetyl-CoA + dTDP-4-amino-4,6-dideoxy-D-galactose <=> CoA + dTDP-4-acetamido-4,6-dideoxy-alpha-D-galactose (R10142, EC 2.3.1.210). Catalysed by dTDP-4-amino-4,6-dideoxy-D-galactose acyltransferase: rffC (EAM_0170).

UDP-ManNAcA biosynthesis, UDP-GlcNAc => UDP-ManNAcA (module M01014, complete in this genome)
1. UDP-N-acetyl-alpha-D-glucosamine <=> UDP-N-acetyl-D-mannosamine (R00420, EC 5.1.3.14). Catalysed by UDP-N-acetylglucosamine 2-epimerase (non-hydrolysing): wecB (EAM_0166).
2. UDP-N-acetyl-D-mannosamine => UDP-N-acetyl-D-mannosaminouronate. UDP-N-acetyl-D-mannosamine + 2 NAD+ + H2O <=> UDP-N-acetyl-D-mannosaminouronate + 2 NADH + 2 H+ (R03317, EC 1.1.1.336). Catalysed by UDP-N-acetyl-D-mannosaminuronic acid dehydrogenase: wecC (EAM_0167).

GDP-DDmanHep biosynthesis, sedoheptulose-7P => GDP-DDmanHep (module M01028, partly present)
1. Sedoheptulose 7-phosphate <=> D-glycero-alpha-D-manno-Heptose 7-phosphate (R09769, EC 5.3.1.28). Catalysed by D-sedoheptulose 7-phosphate isomerase: lpcA.
2. D-glycero-alpha-D-manno-Heptose 7-phosphate => D-glycero-alpha-D-manno-Heptose 1,7-bisphosphate. Reaction R09770. No gene is listed for this step.
3. D-glycero-alpha-D-manno-Heptose 1,7-bisphosphate => D-glycero-alpha-D-manno-Heptose 1-phosphate. D-glycero-alpha-D-manno-Heptose 1,7-bisphosphate + H2O <=> D-glycero-alpha-D-manno-Heptose 1-phosphate + Orthophosphate (R09771, EC 3.1.3.83). Catalysed by D-glycero-D-manno-heptose 1,7-bisphosphate phosphatase: gmhB.
4. D-glycero-alpha-D-manno-Heptose 1-phosphate => GDP-D-glycero-alpha-D-manno-heptose. Reaction R09772. No gene is listed for this step.

Further reactions
  D-Glucose 1-phosphate <=> UDP-glucose. UTP + D-Glucose 1-phosphate <=> Diphosphate + UDP-glucose (R00289, EC 2.7.7.9). Catalysed by UTP--glucose-1-phosphate uridylyltransferase: galU (EAM_1918), galF (EAM_2162).
  N-Acetyl-alpha-D-glucosamine 1-phosphate => UDP-N-acetyl-alpha-D-glucosamine. UTP + N-Acetyl-alpha-D-glucosamine 1-phosphate <=> Diphosphate + UDP-N-acetyl-alpha-D-glucosamine (R00416, EC 2.7.7.23). Catalysed by bifunctional UDP-N-acetylglucosamine pyrophosphorylase / glucosamine-1-phosphate N-acetyltransferase: glmU (EAM_3472).

Compounds on the reference map, across all species
UDP-glucose; UDP-N-acetyl-alpha-D-glucosamine; UDP-alpha-D-galactose; D-Fructose 6-phosphate; GDP-mannose; D-Glucose 1-phosphate; CMP-N-acetylneuraminate; UDP-glucuronate; UDP-N-acetyl-D-galactosamine; N-Acetylneuraminate; D-Mannose 6-phosphate; GDP-L-fucose; CDP-glucose; UDP-D-galacturonate; D-Mannose 1-phosphate; N-Acetyl-D-mannosamine; dTDP-4-dehydro-beta-L-rhamnose; dTDP-glucose; UDP-N-acetyl-D-mannosamine; CDP-4-dehydro-6-deoxy-D-glucose; GDP-4-dehydro-6-deoxy-D-mannose; CDP-abequose; UDP-L-iduronate; GDP-6-deoxy-D-talose; GDP-6-deoxy-D-mannose; dTDP-6-deoxy-beta-L-talose; dTDP-L-rhamnose; CDP-3,6-dideoxy-D-glucose; CDP-3,6-dideoxy-D-mannose; UDP-alpha-D-galactofuranose; dTDP-4-amino-4,6-dideoxy-D-glucose; CDP-4-dehydro-3,6-dideoxy-D-glucose; dTDP-4-amino-4,6-dideoxy-D-galactose; N-Acetyl-alpha-D-glucosamine 1-phosphate; UDP-N-acetyl-2-amino-2-deoxy-D-glucuronate; UDP-2-acetamido-4-dehydro-2,6-dideoxyglucose; UDP-2-acetamido-4-amino-2,4,6-trideoxy-alpha-D-glucose; dTDP-4-acetamido-4,6-dideoxy-D-glucose; UDP-N-acetyl-D-mannosaminouronate; dTDP-D-fucose; dTDP-4-oxo-6-deoxy-D-glucose; dTDP-3-oxo-6-deoxy-D-glucose; dTDP-3-amino-3,6-dideoxy-D-glucose; UDP-N-acetyl-D-galactosaminuronic acid; CDP-4-dehydro-3,6-dideoxy-D-glucose epimer; CDP-ascarylose; UDP-2,3-diacetamido-2,3-dideoxy-alpha-D-glucuronate; UDP-2,3-diacetamido-2,3-dideoxy-alpha-D-mannuronate; UDP-2-acetamido-2,6-dideoxy-beta-L-arabino-hexos-4-ulose; dTDP-3-amino-3,6-dideoxy-alpha-D-galactopyranose; dTDP-3-dehydro-6-deoxy-alpha-D-galactopyranose; UDP-4-amino-4,6-dideoxy-N-acetyl-beta-L-altrosamine; UDP-2,4-bis(acetamido)-2,4,6-trideoxy-beta-L-altropyranose; 2,4-Bis(acetamido)-2,4,6-trideoxy-beta-L-altropyranose; Pseudaminic acid; CMP-pseudaminic acid; dTDP-3-acetamido-3,6-dideoxy-alpha-D-galactopyranose; UDP-2-acetamido-3-amino-2,3-dideoxy-alpha-D-glucuronate; UDP-2-acetamido-2-deoxy-alpha-D-ribo-hex-3-uluronate; dTDP-4-acetamido-4,6-dideoxy-alpha-D-galactose; GDP-4-dehydro-3,6-dideoxy-alpha-D-mannose; GDP-beta-L-colitose; GDP-4-amino-4,6-dideoxy-alpha-D-mannose; GDP-4-acetamido-4,6-dideoxy-alpha-D-mannose; dTDP-alpha-D-fucofuranose; UDP-2-acetamido-2,6-dideoxy-beta-L-talose; UDP-2-acetamido-2,6-dideoxy-beta-L-lyxo-4-hexulose; UDP-N-acetyl-beta-L-fucosamine; UDP-2-acetamido-2-deoxy-alpha-D-galacturonamide; UDP-2,3-dideoxy-2-acetamido-3-acetamidino-alpha-D-mannuronic acid; UDP-2-acetamido-4-(D-alanylamino)-2,4,6-trideoxy-alpha-D-glucopyranose; UDP-2-acetamido-4-(D-alanylamino)-2,4,6-trideoxy-alpha-D-mannopyranose; 2-Acetamido-4-(D-alanylamino)-2,4,6-trideoxy-D-mannopyranose; 5-N-Acetyl-7-N-(D-alanyl)-legionaminic acid; CMP-5-N-acetyl-7-N-(D-alanyl)-legionaminic acid; UDP-2,4-diacetamido-2,4,6-trideoxy-beta-L-idose; UDP-2,4-diacetamido-2,4,6-trideoxy-beta-L-gulose; 2,4-Diacetamido-2,4,6-trideoxy-beta-L-gulose; 5,7-Diacetamido-3,5,7,9-tetradeoxy-L-glycero-D-galacto-non-2-ulosonic acid; CMP-5,7-diacetamido-3,5,7,9-tetradeoxy-L-glycero-D-galacto-non-2-ulosonic acid; dTDP-3-acetamido-3,6-dideoxy-alpha-D-glucose; UDP-2-acetamido-2,6-dideoxy-beta-L-mannose; UDP-2-acetamido-2,6-dideoxy-beta-L-glucose; UDP-2-acetamido-2,6-dideoxy-alpha-D-galactose; UDP-2-acetamido-2,6-dideoxy-alpha-D-glucose; UDP-2,6-dideoxy-2-acetamidino-beta-L-galactose; UDP-4-amino-4,6-dideoxy-N-acetyl-beta-L-idosamine; GDP-N-formyl-alpha-D-perosamine; UDP-2-acetamido-4-amino-2,4,6-trideoxy-D-galactose; UDP-2-acetamido-2-deoxy-L-altruronic acid

Modules complete in this genome
  CMP-KDO biosynthesis, ribulose-5P => CMP-KDO (M00063)
  ADP-LDmanHep biosynthesis, sedoheptulose-7P => ADP-LDmanHep (M00064)
  Und-P-alpha-L-Ara4N biosynthesis, UDP-Glc => UDP-L-Ara4FN => Und-P-alpha-L-Ara4N (M00761)
  UDP-ManNAcA biosynthesis, UDP-GlcNAc => UDP-ManNAcA (M01014)
  dTDP-D-Fuc4NAc biosynthesis, Glc-1P => dTDP-D-Fuc4NAc (M01025)

Related pathways
  Amino sugar and nucleotide sugar metabolism
